# Seita.4G270600 targets

Organism: Setaria italica
Source: PlantRegMap
Method: promoter motif matches that lie in conserved elements or pass the FunTFBS conservation filter

Targets with a functional binding site (FunTFBS) (25):
Seita.2G260900, Seita.4G042600, Seita.9G571800, Seita.2G341200, Seita.3G237500, Seita.5G255900, Seita.6G074200, Seita.5G320800, Seita.2G010400, Seita.9G000700, Seita.9G490300, Seita.8G231600, Seita.9G049400, Seita.8G163000, Seita.5G406400, Seita.1G193600, Seita.5G470300, Seita.9G461900, Seita.2G329300, Seita.8G052100, Seita.5G469800, Seita.7G073000, Seita.6G209500, Seita.9G567600, Seita.2G110600

Targets with a motif in a conserved element (120):
Seita.J015600, Seita.7G304900, Seita.J017300, Seita.9G453000, Seita.J015800, Seita.5G087800, Seita.1G095300, Seita.3G241600, Seita.1G085600, Seita.3G039000, Seita.2G423900, Seita.1G194200, Seita.9G390700, Seita.2G117300, Seita.3G123700, Seita.2G168200, Seita.1G289400, Seita.2G077400, Seita.2G389400, Seita.3G262700, Seita.2G203800, Seita.1G255000, Seita.7G130600, Seita.2G274100, Seita.7G032500,
Seita.8G142700, Seita.2G327500, Seita.8G078700, Seita.7G319700, Seita.8G231500, Seita.J017500, Seita.9G400600, Seita.4G074800, Seita.8G230900, Seita.6G159600, Seita.9G105300, Seita.6G011400, Seita.9G041500, Seita.5G182500, Seita.7G141700, Seita.7G223400, Seita.3G238100, Seita.5G385900, Seita.6G121000, Seita.2G257500, Seita.7G175400, Seita.3G018200, Seita.1G037000, Seita.3G111000, Seita.J016200,
Seita.1G354100, Seita.1G367000, Seita.4G104200, Seita.9G301000, Seita.3G135500, Seita.7G173200, Seita.9G257700, Seita.4G086700, Seita.3G341500, Seita.7G262500, Seita.J015500, Seita.9G386200, Seita.2G291900, Seita.2G071500, Seita.4G247800, Seita.5G123400, Seita.5G118600, Seita.9G323300, Seita.2G252400, Seita.2G398100, Seita.8G065400, Seita.9G237800, Seita.3G005900, Seita.9G542300, Seita.1G241700,
Seita.5G224200, Seita.4G277900, Seita.9G400400, Seita.5G233000, Seita.1G210900, Seita.5G400100, Seita.J016300, Seita.2G297000, Seita.3G076900, Seita.2G252200, Seita.9G071800, Seita.9G344600, Seita.1G181000, Seita.1G045700, Seita.3G273600, Seita.7G017300, Seita.J009900, Seita.4G288800, Seita.9G137500, Seita.9G031300, Seita.J021400, Seita.3G039900, Seita.3G209900, Seita.2G278400, Seita.6G062200,
Seita.3G006000, Seita.3G013000, Seita.1G087200, Seita.7G046900, Seita.7G132400, Seita.9G538200, Seita.6G060200, Seita.6G085500, Seita.5G081300, Seita.7G301400, Seita.1G350100, Seita.9G433300, Seita.3G047900, Seita.7G143700, Seita.7G262300, Seita.9G416600, Seita.5G214000, Seita.5G137700, Seita.4G094300, Seita.9G563800
